Gluconeogenesis in Clostridium fallax

Class: Carbohydrate biosynthesis. Proteins placed by automatic annotation (unreviewed entries).

Member: fructose-bisphosphatase (EC 3.1.3.11). Genes: fbp (SAMN05443638_13422, A0A1M4Z0W8)
  beta-D-fructose 1,6-bisphosphate + H2O = beta-D-fructose 6-phosphate + phosphate [RHEA:11064]
Member: glucose-6-phosphate isomerase (EC 5.3.1.9). Genes: pgi (SAMN05443638_1363, A0A1M4Z2T8)
  alpha-D-glucose 6-phosphate = beta-D-fructose 6-phosphate [RHEA:11816]
Member: triose-phosphate isomerase (EC 5.3.1.1). Genes: tpiA (SAMN05443638_101103, A0A1M4SN81)
  D-glyceraldehyde 3-phosphate = dihydroxyacetone phosphate [RHEA:18585]
Member: L-serine ammonia-lyase (EC 4.3.1.17). Genes: SAMN05443638_101172 (A0A1M4STU8)
  L-serine = pyruvate + NH4(+) [RHEA:19169]
